# Photosynthesis > photophosphorylation > photosystem II > PS-II complex > component PsbH

Organism: Hordeum vulgare
Source: MapMan bin assignment (PLAZA 5.0)

Genes assigned to this bin (2):
- Horvu_MOREX_2H01G501700
- Horvu_MOREX_6H01G291100

Identifier: 1.1.1.2.3
Parent bin: Photosynthesis > photophosphorylation > photosystem II > PS-II complex
